A KEGG organism pathway
Organism: Vallitalea pronyensis (Prokaryotes > Bacteria > Clostridia > Vallitalea)
Genes are placed on KEGG's reference pathway by orthology. The organism may not use every step.

Reaction sequence 1
1) Octanoyl-[acp] => [Lipoyl-carrier protein E2]-N6-octanoyl-L-lysine. Octanoyl-[acp] + Lipoyl-carrier protein E2 <=> [Lipoyl-carrier protein E2]-N6-octanoyl-L-lysine + Acyl-carrier protein (R12427, EC 2.3.1.181). Catalysed by lipoyl(octanoyl) transferase: lipB (HZI73_11475).
2) [Lipoyl-carrier protein E2]-N6-octanoyl-L-lysine => Enzyme N6-(dihydrolipoyl)lysine. [Lipoyl-carrier protein E2]-N6-octanoyl-L-lysine + [Fe-S] cluster scaffold protein carrying a [4Fe-4S]2+ cluster + 2 S-Adenosyl-L-methionine + 2 Reduced [2Fe-2S] ferredoxin + 8 H+ <=> Enzyme N6-(dihydrolipoyl)lysine + [Fe-S] cluster scaffold protein + 2 Hydrogen sulfide + 4 Fe2+ + 2 L-Methionine + 2 5'-Deoxyadenosine + 2 Oxidized [2Fe-2S] ferredoxin (R12423, EC 2.8.1.8). Catalysed by lipoyl synthase: lipA (HZI73_11480).
3) From the substrate of step 1: Octanoyl-[acp] => [Glycine cleavage system H]-N6-octanoyl-L-lysine. Octanoyl-[acp] + Glycine cleavage system H <=> [Glycine cleavage system H]-N6-octanoyl-L-lysine + Acyl-carrier protein (R12428, EC 2.3.1.181). Catalysed by lipoyl(octanoyl) transferase: lipB.
4) [Glycine cleavage system H]-N6-octanoyl-L-lysine => Dihydrolipoylprotein. [Glycine cleavage system H]-N6-octanoyl-L-lysine + [Fe-S] cluster scaffold protein carrying a [4Fe-4S]2+ cluster + 2 S-Adenosyl-L-methionine + 2 Reduced [2Fe-2S] ferredoxin + 8 H+ <=> Dihydrolipoylprotein + [Fe-S] cluster scaffold protein + 2 Hydrogen sulfide + 4 Fe2+ + 2 L-Methionine + 2 5'-Deoxyadenosine + 2 Oxidized [2Fe-2S] ferredoxin (R12424, EC 2.8.1.8). Catalysed by lipoyl synthase: lipA.

Reaction sequence 2
1) Glycine + Lipoylprotein <=> [Protein]-S8-aminomethyldihydrolipoyllysine + CO2 (R03425, EC 1.4.4.2). Catalysed by glycine cleavage system P protein (glycine dehydrogenase) subunit 1: gcvPA (HZI73_12900); glycine cleavage system P protein (glycine dehydrogenase) subunit 2: gcvPB (HZI73_12905).
2) [Protein]-S8-aminomethyldihydrolipoyllysine + Tetrahydrofolate <=> Dihydrolipoylprotein + 5,10-Methylenetetrahydrofolate + Ammonia (R04125, EC 2.1.2.10). Catalysed by glycine cleavage system T protein (aminomethyltransferase): gcvT (HZI73_12890).
3) Dihydrolipoylprotein <=> Lipoylprotein. Dihydrolipoylprotein + NAD+ <=> Lipoylprotein + NADH + H+ (R03815, EC 1.8.1.4). Catalysed by dihydrolipoyl dehydrogenase: lpdA (HZI73_07550), lpdA (HZI73_12910), HZI73_23290.
4) From the substrate of step 2: Glycine + Tetrahydrofolate => Ammonia + 5,10-Methylenetetrahydrofolate. Glycine + Tetrahydrofolate + NAD+ <=> 5,10-Methylenetetrahydrofolate + Ammonia + CO2 + NADH + H+ (R01221, EC 1.4.1.27). Catalysed by glycine cleavage system P protein (glycine dehydrogenase) subunit 1: gcvPA; glycine cleavage system P protein (glycine dehydrogenase) subunit 2: gcvPB; dihydrolipoyl dehydrogenase: lpdA, HZI73_23290; glycine cleavage system T protein (aminomethyltransferase): gcvT; glycine cleavage system H protein: gcvH (HZI73_12895).

Further reactions
Enzyme N6-(dihydrolipoyl)lysine <=> Enzyme N6-(lipoyl)lysine. Enzyme N6-(dihydrolipoyl)lysine + NAD+ <=> Enzyme N6-(lipoyl)lysine + NADH + H+ (R07618, EC 1.8.1.4). Catalysed by dihydrolipoyl dehydrogenase: lpdA, HZI73_23290.
(R)-Lipoate => Lipoyl-AMP. ATP + (R)-Lipoate <=> Diphosphate + Lipoyl-AMP (R07770, EC 6.3.1.20). Catalysed by lipoate---protein ligase: HZI73_06645, HZI73_07555.
Octanoic acid => [Lipoyl-carrier protein E2]-N6-octanoyl-L-lysine. ATP + Octanoic acid + Lipoyl-carrier protein E2 <=> [Lipoyl-carrier protein E2]-N6-octanoyl-L-lysine + AMP + Diphosphate (R12429, EC 6.3.1.20). Catalysed by lipoate---protein ligase: HZI73_06645, HZI73_07555.
(R)-Lipoate => Lipoylprotein. ATP + (R)-Lipoate + Glycine cleavage system H <=> Lipoylprotein + AMP + Diphosphate (R12433, EC 6.3.1.20). Catalysed by lipoate---protein ligase: HZI73_06645, HZI73_07555.
Dihydrolipoate => Dihydrolipoyl-AMP. ATP + Dihydrolipoate <=> Dihydrolipoyl-AMP + Diphosphate (R12434). Catalysed by lipoate---protein ligase: HZI73_06645, HZI73_07555.
(R)-Lipoate => Enzyme N6-(lipoyl)lysine. ATP + (R)-Lipoate + Lipoyl-carrier protein E2 <=> Enzyme N6-(lipoyl)lysine + AMP + Diphosphate (R12449, EC 6.3.1.20). Catalysed by lipoate---protein ligase: HZI73_06645, HZI73_07555.

The pathway described above: Lipoic acid metabolism - Vallitalea pronyensis
KEGG pathway vpy00785
Class: Metabolism > Metabolism of cofactors and vitamins

Modules complete in this genome
Glycine cleavage system (M00621)
Pyruvate oxidation, pyruvate => acetyl-CoA (M00307)
Lipoic acid biosynthesis, plants and bacteria, octanoyl-ACP => dihydrolipoyl-E2/H (M00881)
